External stimuli response > temperature > sensing and signalling
Oryza brachyantha, MapMan bin assignment (PLAZA 5.0)

Identifier: 26.4.1
Parent bin: External stimuli response > temperature
Child terms with annotated genes: External stimuli response > temperature > sensing and signalling > temperature sensor protein (CNGC2) (1); External stimuli response > temperature > sensing and signalling > temperature sensor protein (PHY-B) (1); External stimuli response > temperature > sensing and signalling > transcriptional coactivator (HEMERA) (1)

External stimuli response > temperature > sensing and signalling > temperature sensor protein (CNGC2) (1):
OB03G41770

External stimuli response > temperature > sensing and signalling > temperature sensor protein (PHY-B) (1):
- OB03G24740

External stimuli response > temperature > sensing and signalling > transcriptional coactivator (HEMERA) (1):
LOC102702625
